# Type I diabetes mellitus - Trichosurus vulpecula (common brushtail)
KEGG pathway tvp04940
Organism: Trichosurus vulpecula (common brushtail) (Eukaryotes > Animals > Mammals > other Metatheria)
Projected from a reference pathway through KEGG orthologs, so not all of it need apply to this organism.
Class: Human Diseases > Endocrine and metabolic disease

Interactions and regulation (reference wiring, genes placed by orthology)
- Key: -> activation, -| inhibition, => induced expression, =| repressed expression, --- binding, -+- dissociation, ..> indirect effect, -/- lost interaction, ... state change.
- CD80/CD86 -> CD28
- FASLG -> FAS

Genes
- CPE (118854447): carboxypeptidase E [K01294; EC 3.4.17.10]
- 118829430: granzyme B [K01353; EC 3.4.21.79]
- 118829274: glutamate decarboxylase [K01580; EC 4.1.1.15]
- GAD1 (118839092): glutamate decarboxylase [K01580; EC 4.1.1.15]
- GAD2 (118852074): glutamate decarboxylase [K01580; EC 4.1.1.15]
- TNF (118858032): tumor necrosis factor [K03156]
- HSPD1 (118839291): chaperonin GroEL [K04077; EC 5.6.1.7]
- IL1A (118842699): interleukin-1 alpha [K04383]
- FASLG (118848364): tumor necrosis factor ligand superfamily member 6 [K04389]
- FAS (118829236): tumor necrosis factor receptor superfamily member 6 isoform X1 [K04390]
- IL1B (118844336): interleukin-1 beta [K04519]
- INS (118852918): insulin [K04526]
- 118849748: interferon gamma [K04687]
- 118849785: interferon gamma [K04687]
- 118851250: interferon gamma [K04687]
- IL12A (118848889): interleukin-12 subunit alpha [K05406]
- CD80 (118839545): CD80 antigen [K05412]
- CD86 (118838730): CD86 antigen [K05413]
- IL12B (118842089): interleukin-12 subunit beta [K05425]
- IL2 (118852823): interleukin-2 [K05429]
- LTA (118858421): lymphotoxin-alpha [K05468]
- CD28 (118847140): CD28 antigen [K06470]
- 118833278: class I histocompatibility antigen, Gogo-OKO alpha chain-like [K06751]
- 118858011: BOLA class I histocompatibility antigen, alpha chain BL3-7-like [K06751]
- 118857865: HLA class II histocompatibility antigen, DRB1 beta chain-like [K06752]
- 118858578: DLA class II histocompatibility antigen, DR-1 beta chain-like isoform X1 [K06752]
- PTPRN (118849190): (RefSeq) receptor-type tyrosine-protein phosphatase-like N [K07817; EC 3.1.3.48]
- 118850912: receptor-type tyrosine-protein phosphatase N2-like [K07817; EC 3.1.3.48]
- PRF1 (118859095): perforin 1 [K07818]
- ICA1 (118852436): islet cell auto antigen 1 [K19863]
